Biosynthesis of various plant secondary metabolites - Telmatocola sphagniphila
KEGG pathway tsph00999
Organism: Telmatocola sphagniphila (Prokaryotes > Bacteria > Planctomycetota > Telmatocola)
Derived from the reference map by orthology, which does not show that the pathway is active here.
Class: Metabolism > Biosynthesis of other secondary metabolites

[Reactions]
L-Methionine => S-Adenosyl-L-methionine. Orthophosphate + Diphosphate + S-Adenosyl-L-methionine <=> ATP + L-Methionine + H2O (R00177, EC 2.5.1.6). Catalysed by S-adenosylmethionine synthetase: metK (KIH39_25865).
3-Dehydroshikimate => 3,5-Dehydroshikimate. 3-Dehydroshikimate + NADP+ <=> 3,5-Dehydroshikimate + NADPH + H+ (R12885, EC 1.1.1.25). Catalysed by 3-dehydroquinate dehydratase / shikimate dehydrogenase: aroE (KIH39_11040), KIH39_11385.

[Compounds on the reference map, across all species]
S-Adenosyl-L-methionine; Acetyl-CoA; Oxaloacetate; L-Aspartate; L-Methionine; Phosphoenolpyruvate; L-Tryptophan; L-Phenylalanine; L-Tyrosine; Malonyl-CoA; Anthranilate; Agmatine; p-Coumaroyl-CoA; Chorismate; Prephenate; Caffeoyl-CoA; Geranylgeranyl diphosphate; Feruloyl-CoA; trans-Cinnamate; trans,trans-Farnesyl diphosphate; Indole; Shikimate; Coniferyl alcohol; Squalene; Bergaptol; Xanthotoxol; (S)-2,3-Epoxysqualene; 1-O-Galloyl-beta-D-glucose; 3-(2-Hydroxyphenyl)propanoate; Gallate; Scopolin; Bergapten; Scopoletin; trans-2-Hydroxycinnamate; Xanthotoxin; Isopimpinellin; Dihydrocoumarin; 3-Dehydroshikimate; 5-Hydroxyxanthotoxin; Indoleglycerol phosphate; p-Coumaroylagmatine; Pentagalloylglucose; DIMBOA-glucoside; trans-beta-D-Glucosyl-2-hydroxycinnamate; Nicotianamine; (+)-Pinoresinol; cis-2-Hydroxycinnamate; cis-beta-D-Glucosyl-2-hydroxycinnamate; Coumarin; Zeaxanthin; Dronabinol; Cannabidiol; Gramine; Hordatine A; Hordatine B; Crocetin; Crocin; beta-Amyrin; Echinocystic acid; Ginsenoside Rg1; Quillaic acid; Angelicin; Esculetin; Fraxetin; Marmesin; Psoralen; Scoparone; Umbelliferone; Deoxypodophyllotoxin; Dihydroanhydropodorhizol; Lariciresinol; Matairesinol; Cannabidiolic acid; Podophyllotoxin; 3-Hydroxyindolin-2-one; Indolin-2-one; 2'-Deoxymugineic acid; 3''-Deamino-3''-oxonicotianamine; Mugineic acid; 3-Epihydroxymugineic acid; 3-Epihydroxy-2'-deoxymugineic acid; HBOA; DIBOA; DIBOA-glucoside; Picrocrocin; Safranal; Oleanolic acid; trans-Crocetin (beta-D-glucosyl) (beta-D-gentibiosyl) ester; TRIBOA-glucoside; Isoscopoletin; Osthenol; Demethylsuberosin; Secoisolariciresinol; Feruloylagmatine; (+)-Columbianetin; Crocetin dialdehyde; (3S)-3-Hydroxycyclocitral; Dammarenediol-II; beta-D-Glucosyl crocetin; Bis(beta-D-glucosyl) crocetin; beta-D-Gentiobiosyl crocetin; Cannabigerolate; 3,5,7-Trioxododecanoyl-CoA; 2,4-Dihydroxy-6-pentylbenzoate; (-)-Lariciresinol; (-)-Pinoresinol; (+)-Secoisolariciresinol; Ginsenoside Rb1; Protopanaxadiol; Protopanaxatriol; Ginsenoside Rd; Ginsenoside Rg3; Ginsenoside F2; Ginsenoside F1; beta-Citraurin; Bursehernin; (-)-5'-Demethylyatein; Pluviatolide; 6-Hydroxyferuloyl-CoA; 3-(Aminomethyl)indole; (1H-Indol-3-yl)-N-methylmethanamine; Delta9-Tetrahydrocannabinolate; Sideretin; 2,4-Dihydroxycinnamoyl-CoA; Ginsenoside C-K; (20S)-Ginsenoside Rh2; Ginsenoside Rh1; Bergamottin; Epoxybergamottin; 6',7'-Dihydroxybergamottin; 3,5-Dehydroshikimate; 5,8-Dihydroxypsoralen; 8-Hydroxybergapten; 6,7,8-Trihydroxycoumarin; Quillaic acid 3-O-beta-D-glucuronide; Quillaic acid 3-O-beta-D-galactosyl-1,2-beta-D-glucuronide; Quillaic acid 3-O-beta-D-xylosyl-1,3-(beta-D-galactosyl-1,2)-beta-D-glucuronide; Quillaic acid 3-O-alpha-L-rhamnosyl-1,3-(beta-D-galactosyl-1,2)-beta-D-glucuronide; Quillaic acid 3-O-beta-D-xylosyl-1,3-(beta-D-galactosyl-1,2)-beta-D-glucuronide-28-O-beta-D-fucoside; Quillaic acid 3-O-alpha-L-rhamnosyl-1,3-(beta-D-galactosyl-1,2)-beta-D-glucuronide-28-O-beta-D-fucoside; Quillaic acid 3-O-beta-D-xylosyl-1,3-(beta-D-galactosyl-1,2)-beta-D-glucuronide-28-O-alpha-L-rhamnosyl-1,2-beta-D-fucoside; Quillaic acid 3-O-alpha-L-rhamnosyl-1,3-(beta-D-galactosyl-1,2)-beta-D-glucuronide-28-O-alpha-L-rhamnosyl-1,2-beta-D-fucoside; Quillaic acid 3-O-beta-D-xylosyl-1,3-(beta-D-galactosyl-1,2)-beta-D-glucuronide-28-O-beta-D-xylosyl-1,4-alpha-L-rhamnosyl-1,2-beta-D-fucoside; Quillaic acid 3-O-alpha-L-rhamnosyl-1,3-(beta-D-galactosyl-1,2)-beta-D-glucuronide-28-O-beta-D-xylosyl-1,4-alpha-L-rhamnosyl-1,2-beta-D-fucoside; Quillaic acid 3-O-beta-D-xylosyl-1,3-(beta-D-galactosyl-1,2)-beta-D-glucuronide-28-O-beta-D-xylosyl-1,3-beta-D-xylosyl-1,4-alpha-L-rhamnosyl-1,2-beta-D-fucoside; Quillaic acid 3-O-alpha-L-rhamnosyl-1,3-(beta-D-galactosyl-1,2)-beta-D-glucuronide-28-O-beta-D-xylosyl-1,3-beta-D-xylosyl-1,4-alpha-L-rhamnosyl-1,2-beta-D-fucoside; Quillaic acid 3-O-beta-D-xylosyl-1,3-(beta-D-galactosyl-1,2)-beta-D-glucuronide-28-O-beta-D-apiosyl-1,3-beta-D-xylosyl-1,4-alpha-L-rhamnosyl-1,2-beta-D-fucoside; Quillaic acid 3-O-alpha-L-rhamnosyl-1,3-(beta-D-galactosyl-1,2)-beta-D-glucuronide-28-O-beta-D-apiosyl-1,3-beta-D-xylosyl-1,4-alpha-L-rhamnosyl-1,2-beta-D-fucoside; Quillaic acid 3-O-beta-D-xylosyl-1,3-(beta-D-galactosyl-1,2)-beta-D-glucuronide 28-O-beta-D-apiosyl-1,3-beta-D-xylosyl-1,4-(beta-D-glucosyl-1,3)-alpha-L-rhamnosyl-1,2-(alpha-L-rhamnosyl-1,3)-4-O-acetyl-beta-D-fucoside

[Related pathways]
Glycolysis / Gluconeogenesis; Citrate cycle (TCA cycle); Cysteine and methionine metabolism; Phenylalanine, tyrosine and tryptophan biosynthesis; Terpenoid backbone biosynthesis
